Pathway: Flagellar assembly - Kineococcus radiotolerans
KEGG pathway kra02040
Organism: Kineococcus radiotolerans (Prokaryotes > Bacteria > Actinomycetota > Kineococcus)
Genes are placed on KEGG's reference pathway by orthology. The organism may not use every step.
Class: Cellular Processes > Cell motility

Genes:
* Krad_1649: flagellar hook-basal body complex subunit FliE [K02408]
* Krad_1650: flagellar M-ring protein FliF [K02409]
* Krad_1651: flagellar motor switch protein FliG [K02410]
* Krad_1652: flagellar biosynthesis/type III secretory pathway protein-like [K02411]
* Krad_1653: ATPase, FliI/YscN family [K02412; EC 7.4.2.8]
* Krad_1656: flagellar hook-length control protein [K02414]
* Krad_1662: flagellar basal body-associated protein FliL [K02415]
* Krad_4546: flagellar basal body-associated protein FliL [K02415]
* Krad_4556: flagellar basal body-associated protein FliL [K02415]
* Krad_1663: flagellar motor switch protein FliM [K02416]
* Krad_1664: flagellar motor switch protein FliN [K02417]
* Krad_1665: hypothetical protein [K02418]
* Krad_1666: flagellar biosynthetic protein FliP [K02419]
* Krad_1667: export protein FliQ family 3 [K02420]
* Krad_1668: flagellar biosynthetic protein FliR [K02421]
* Krad_1673: flagellar biosynthesis protein FlhA [K02400]
* Krad_1669: type III secretion exporter [K02401]
* Krad_1647: flagellar basal-body rod protein FlgB [K02387]
* Krad_1648: protein of unknown function DUF1078 domain protein [K02388]
* Krad_1657: flagellar hook capping protein [K02389]
* Krad_1658: protein of unknown function DUF1078 domain protein [K02390]
* Krad_1622: flagellar hook-associated protein FlgK [K02396]
* Krad_1621: flagellar hook-associated protein 3 [K02397]
* Krad_1626: flagellin domain protein [K02406]
* Krad_1627: flagellar hook-associated 2 domain protein [K02407]
* Krad_1628: flagellar protein FliS [K02422]
* Krad_1660: MotA/TolQ/ExbB proton channel [K02556]
* Krad_1661: OmpA/MotB domain protein [K02557]
* Krad_4150: extracellular solute-binding protein family 3 [K02424]
* Krad_1531: RNA polymerase, sigma 70 subunit, RpoD family [K03086]
* Krad_1411: RNA polymerase, sigma 28 subunit, FliA/WhiG [K02405]
* Krad_1625: RNA polymerase, sigma 28 subunit, FliA/WhiG [K02405]
* Krad_1760: RNA polymerase, sigma 28 subunit, FliA/WhiG family [K02405]
